Glyoxylate and dicarboxylate metabolism in Rouxiella aceris

Class: Carbohydrate metabolism. Proteins placed by automatic annotation (unreviewed entries).

Member: 2-dehydro-3-deoxy-phosphogluconate aldolase (EC 4.1.2.14). Genes: GW590_07500 (A0A848MHR0)
  2-dehydro-3-deoxy-6-phospho-D-gluconate = D-glyceraldehyde 3-phosphate + pyruvate [RHEA:17089]
